# Purine metabolism - Streptomyces cyaneochromogenes
KEGG pathway scya00230
Organism: Streptomyces cyaneochromogenes (Prokaryotes > Bacteria > Actinomycetota > Streptomyces)
Projected from a reference pathway through KEGG orthologs, so not all of it need apply to this organism.
Class: Metabolism > Nucleotide metabolism

## De novo purine biosynthesis, PRPP + glutamine => IMP (module M00048, complete in this genome)
Step 1: 5-Phospho-alpha-D-ribose 1-diphosphate + L-Glutamine => 5-Phosphoribosylamine. 5-Phosphoribosylamine + Diphosphate + L-Glutamate <=> L-Glutamine + 5-Phospho-alpha-D-ribose 1-diphosphate + H2O (R01072, EC 2.4.2.14). Catalysed by amidophosphoribosyltransferase: EJ357_21875.
Step 2: 5-Phosphoribosylamine => 5'-Phosphoribosylglycinamide. ATP + 5-Phosphoribosylamine + Glycine <=> ADP + Orthophosphate + 5'-Phosphoribosylglycinamide (R04144, EC 6.3.4.13). Catalysed by phosphoribosylamine---glycine ligase: purD (EJ357_22005).
Step 3: 5'-Phosphoribosylglycinamide => 5'-Phosphoribosyl-N-formylglycinamide. 10-Formyltetrahydrofolate + 5'-Phosphoribosylglycinamide <=> Tetrahydrofolate + 5'-Phosphoribosyl-N-formylglycinamide (R04325, EC 2.1.2.2). Catalysed by phosphoribosylglycinamide formyltransferase 1: EJ357_28385.
Step 4: 5'-Phosphoribosyl-N-formylglycinamide => 2-(Formamido)-N1-(5'-phosphoribosyl)acetamidine. ATP + 5'-Phosphoribosyl-N-formylglycinamide + L-Glutamine + H2O <=> ADP + Orthophosphate + 2-(Formamido)-N1-(5'-phosphoribosyl)acetamidine + L-Glutamate (R04463, EC 6.3.5.3). Catalysed by phosphoribosylformylglycinamidine synthase subunit PurS: purS (EJ357_21945); phosphoribosylformylglycinamidine synthase subunit PurQ / glutaminase: purQ (EJ357_21940); phosphoribosylformylglycinamidine synthase subunit PurL: purL (EJ357_21935).
Step 5: 2-(Formamido)-N1-(5'-phosphoribosyl)acetamidine => Aminoimidazole ribotide. ATP + 2-(Formamido)-N1-(5'-phosphoribosyl)acetamidine <=> ADP + Orthophosphate + Aminoimidazole ribotide (R04208, EC 6.3.3.1). Catalysed by phosphoribosylformylglycinamidine cyclo-ligase: EJ357_21870.
Step 6: Aminoimidazole ribotide => 5-Carboxyamino-1-(5-phospho-D-ribosyl)imidazole. ATP + Aminoimidazole ribotide + HCO3- <=> ADP + Orthophosphate + 5-Carboxyamino-1-(5-phospho-D-ribosyl)imidazole (R07404, EC 6.3.4.18). Catalysed by 5-(carboxyamino)imidazole ribonucleotide synthase: EJ357_18405.
Step 7: 5-Carboxyamino-1-(5-phospho-D-ribosyl)imidazole <=> 1-(5-Phospho-D-ribosyl)-5-amino-4-imidazolecarboxylate (R07405, EC 5.4.99.18). Catalysed by 5-(carboxyamino)imidazole ribonucleotide mutase: purE (EJ357_18400).
Step 8: 1-(5-Phospho-D-ribosyl)-5-amino-4-imidazolecarboxylate <=> 1-(5'-Phosphoribosyl)-5-amino-4-(N-succinocarboxamide)-imidazole. ATP + 1-(5-Phospho-D-ribosyl)-5-amino-4-imidazolecarboxylate + L-Aspartate <=> ADP + Orthophosphate + 1-(5'-Phosphoribosyl)-5-amino-4-(N-succinocarboxamide)-imidazole (R04591, EC 6.3.2.6). Catalysed by phosphoribosylaminoimidazole-succinocarboxamide synthase: EJ357_21990.
Step 9: 1-(5'-Phosphoribosyl)-5-amino-4-(N-succinocarboxamide)-imidazole <=> 1-(5'-Phosphoribosyl)-5-amino-4-imidazolecarboxamide. 1-(5'-Phosphoribosyl)-5-amino-4-(N-succinocarboxamide)-imidazole <=> Fumarate + 1-(5'-Phosphoribosyl)-5-amino-4-imidazolecarboxamide (R04559, EC 4.3.2.2). Catalysed by adenylosuccinate lyase: EJ357_06835.
Step 10: 1-(5'-Phosphoribosyl)-5-amino-4-imidazolecarboxamide => 1-(5'-Phosphoribosyl)-5-formamido-4-imidazolecarboxamide. 10-Formyltetrahydrofolate + 1-(5'-Phosphoribosyl)-5-amino-4-imidazolecarboxamide <=> Tetrahydrofolate + 1-(5'-Phosphoribosyl)-5-formamido-4-imidazolecarboxamide (R04560, EC 2.1.2.3). Catalysed by phosphoribosylaminoimidazolecarboxamide formyltransferase / IMP cyclohydrolase: purH (EJ357_28390).
Step 11: 1-(5'-Phosphoribosyl)-5-formamido-4-imidazolecarboxamide <=> IMP. IMP + H2O <=> 1-(5'-Phosphoribosyl)-5-formamido-4-imidazolecarboxamide (R01127, EC 3.5.4.10). Catalysed by phosphoribosylaminoimidazolecarboxamide formyltransferase / IMP cyclohydrolase: purH.

## Purine degradation, xanthine => urea (module M00546, complete in this genome)
Step 1: Xanthine => Urate. Xanthine + NAD+ + H2O <=> Urate + NADH + H+ (R02103, EC 1.17.1.4). Catalysed by xanthine dehydrogenase small subunit: EJ357_22115; xanthine dehydrogenase large subunit: xdhB (EJ357_22110).
Step 2: Urate => 5-Hydroxyisourate. Urate + Oxygen + H2O <=> 5-Hydroxyisourate + Hydrogen peroxide (R02106, EC 1.7.3.3). Catalysed by urate oxidase: pucL (EJ357_37535).
Step 3: 5-Hydroxyisourate => 5-Hydroxy-2-oxo-4-ureido-2,5-dihydro-1H-imidazole-5-carboxylate. 5-Hydroxyisourate + H2O <=> 5-Hydroxy-2-oxo-4-ureido-2,5-dihydro-1H-imidazole-5-carboxylate (R06601, EC 3.5.2.17). Catalysed by 5-hydroxyisourate hydrolase: uraH (EJ357_37530).
Step 4: 5-Hydroxy-2-oxo-4-ureido-2,5-dihydro-1H-imidazole-5-carboxylate => (S)-Allantoin. 5-Hydroxy-2-oxo-4-ureido-2,5-dihydro-1H-imidazole-5-carboxylate <=> (S)-Allantoin + CO2 (R06604, EC 4.1.1.97). Catalysed by 2-oxo-4-hydroxy-4-carboxy-5-ureidoimidazoline decarboxylase: EJ357_28770, uraD (EJ357_37525).
Step 5: (S)-Allantoin <=> Allantoate. (S)-Allantoin + H2O <=> Allantoate (R02425, EC 3.5.2.5). Catalysed by allantoinase: allB (EJ357_37660).
Step 6: Allantoate <=> Urea. Allantoate + H2O <=> (S)-Ureidoglycolate + Urea (R02422, EC 3.5.3.4). Catalysed by allantoicase: alc (EJ357_37665).

## Adenine ribonucleotide degradation, AMP => Urate (module M00958, complete in this genome)
Step 1: AMP => IMP. Reaction R00181. No gene is listed for this step.
Step 2: IMP => Inosine. IMP + H2O <=> Inosine + Orthophosphate (R01126, EC 3.1.3.5). Catalysed by 5'-nucleotidase: EJ357_21360, EJ357_42125; 5'-nucleotidase: EJ357_17125.
Step 3: From the substrate of step 1: AMP => Adenosine. AMP + H2O <=> Adenosine + Orthophosphate (R00183, EC 3.1.3.5). Catalysed by 5'-nucleotidase: EJ357_21360, EJ357_42125; 5'-nucleotidase: EJ357_17125.
Step 4: Adenosine => Inosine. Adenosine + H2O <=> Inosine + Ammonia (R01560, EC 3.5.4.4). Catalysed by adenosine deaminase: EJ357_27520, EJ357_29030, EJ357_44360; purine-nucleoside/S-methyl-5'-thioadenosine phosphorylase / adenosine deaminase: pgeF (EJ357_12215).
Step 5: Inosine <=> Hypoxanthine. Inosine + Orthophosphate <=> Hypoxanthine + alpha-D-Ribose 1-phosphate (R01863, EC 2.4.2.1). Catalysed by purine-nucleoside phosphorylase: EJ357_29130; purine-nucleoside phosphorylase: deoD (EJ357_42170); purine-nucleoside/S-methyl-5'-thioadenosine phosphorylase / adenosine deaminase: pgeF.
Step 6: Hypoxanthine => Xanthine. Hypoxanthine + NAD+ + H2O <=> Xanthine + NADH + H+ (R01768, EC 1.17.1.4). Catalysed by xanthine dehydrogenase small subunit: EJ357_22115; xanthine dehydrogenase large subunit: xdhB.
Step 7: Xanthine => Urate. Reaction R02103 (EJ357_22115, xdhB), as in step 1 of module M00546.

## Guanine ribonucleotide biosynthesis, IMP => GDP,GTP (module M00050, complete in this genome)
Step 1: IMP => Xanthosine 5'-phosphate. IMP + NAD+ + H2O <=> Xanthosine 5'-phosphate + NADH + H+ (R01130, EC 1.1.1.205). Catalysed by IMP dehydrogenase: guaB (EJ357_28145), EJ357_28150.
Step 2: Xanthosine 5'-phosphate => GMP. ATP + Xanthosine 5'-phosphate + Ammonia <=> AMP + Diphosphate + GMP (R01230, EC 6.3.5.2). Catalysed by GMP synthase (glutamine-hydrolysing): EJ357_28225. Alternatively: ATP + Xanthosine 5'-phosphate + L-Glutamine + H2O <=> AMP + Diphosphate + GMP + L-Glutamate (R01231, EC 6.3.5.2). Catalysed by GMP synthase (glutamine-hydrolysing): EJ357_28225.
Step 3: GMP <=> GDP. ATP + GMP <=> ADP + GDP (R00332, EC 2.7.4.8). Catalysed by guanylate kinase: EJ357_08175.
Step 4: GDP <=> GTP. ATP + GDP <=> ADP + GTP (R00330, EC 2.7.4.6). Catalysed by nucleoside-diphosphate kinase: EJ357_15650.

## Adenine ribonucleotide biosynthesis, IMP => ADP,ATP (module M00049, complete in this genome)
Step 1: IMP => N6-(1,2-Dicarboxyethyl)-AMP. GTP + IMP + L-Aspartate <=> GDP + Orthophosphate + N6-(1,2-Dicarboxyethyl)-AMP (R01135, EC 6.3.4.4). Catalysed by adenylosuccinate synthase: EJ357_25390.
Step 2: N6-(1,2-Dicarboxyethyl)-AMP => AMP. N6-(1,2-Dicarboxyethyl)-AMP <=> Fumarate + AMP (R01083, EC 4.3.2.2). Catalysed by adenylosuccinate lyase: EJ357_06835.
Step 3: AMP <=> ADP. ATP + AMP <=> 2 ADP (R00127, EC 2.7.4.3). Catalysed by adenylate kinase: EJ357_27800.
Step 4: ADP <=> ATP. ATP + NDP <=> ADP + Nucleoside triphosphate (R00331, EC 2.7.4.6). Catalysed by nucleoside-diphosphate kinase: EJ357_15650.

## Deoxyribonucleotide biosynthesis, ADP/GDP/CDP/UDP => dATP/dGTP/dCTP/dUTP (module M00053, complete in this genome)
Step 1: ADP => dADP. dADP + Thioredoxin disulfide + H2O <=> Thioredoxin + ADP (R02017, EC 1.17.4.1). Catalysed by ribonucleoside-diphosphate reductase alpha chain: EJ357_30840, EJ357_34215; ribonucleoside-diphosphate reductase beta chain: EJ357_30835.
Step 2: dADP <=> dATP. ATP + dADP <=> ADP + dATP (R01137, EC 2.7.4.6). Catalysed by nucleoside-diphosphate kinase: EJ357_15650.
Step 3: New starting compound: GDP => dGDP. dGDP + Thioredoxin disulfide + H2O <=> GDP + Thioredoxin (R02019, EC 1.17.4.1). Catalysed by ribonucleoside-diphosphate reductase alpha chain: EJ357_30840, EJ357_34215; ribonucleoside-diphosphate reductase beta chain: EJ357_30835.
Step 4: dGDP <=> dGTP. ATP + dGDP <=> ADP + dGTP (R01857, EC 2.7.4.6). Catalysed by nucleoside-diphosphate kinase: EJ357_15650.
Step 5: New starting compound: CDP => dCDP. dCDP + Thioredoxin disulfide + H2O <=> Thioredoxin + CDP (R02024, EC 1.17.4.1). Catalysed by ribonucleoside-diphosphate reductase alpha chain: EJ357_30840, EJ357_34215; ribonucleoside-diphosphate reductase beta chain: EJ357_30835.
Step 6: dCDP => dCTP. ATP + dCDP <=> ADP + dCTP (R02326, EC 2.7.4.6). Catalysed by nucleoside-diphosphate kinase: EJ357_15650.
Step 7: New starting compound: UDP => dUDP. dUDP + Thioredoxin disulfide + H2O <=> Thioredoxin + UDP (R02018, EC 1.17.4.1). Catalysed by ribonucleoside-diphosphate reductase alpha chain: EJ357_30840, EJ357_34215; ribonucleoside-diphosphate reductase beta chain: EJ357_30835.
Step 8: dUDP => dUTP. ATP + dUDP <=> ADP + dUTP (R02331, EC 2.7.4.6). Catalysed by nucleoside-diphosphate kinase: EJ357_15650.

## Guanine ribonucleotide degradation, GMP => Urate (module M00959, complete in this genome)
Step 1: GMP => Guanosine. GMP + H2O <=> Guanosine + Orthophosphate (R01227, EC 3.1.3.5). Catalysed by 5'-nucleotidase: EJ357_21360, EJ357_42125; 5'-nucleotidase: EJ357_17125.
Step 2: Guanosine <=> Guanine. Guanosine + Orthophosphate <=> Guanine + alpha-D-Ribose 1-phosphate (R02147, EC 2.4.2.1). Catalysed by purine-nucleoside phosphorylase: EJ357_29130; purine-nucleoside phosphorylase: deoD; purine-nucleoside/S-methyl-5'-thioadenosine phosphorylase / adenosine deaminase: pgeF.
Step 3: Guanine => Xanthine. Guanine + H2O <=> Xanthine + Ammonia (R01676, EC 3.5.4.3). Catalysed by guanine deaminase: EJ357_22100.
Step 4: Xanthine => Urate. Reaction R02103 (EJ357_22115, xdhB), as in step 1 of module M00546.

## Further reactions
D-Ribose 5-phosphate => 5-Phospho-alpha-D-ribose 1-diphosphate. ATP + D-Ribose 5-phosphate <=> AMP + 5-Phospho-alpha-D-ribose 1-diphosphate (R01049, EC 2.7.6.1). Catalysed by ribose-phosphate pyrophosphokinase: EJ357_03425, EJ357_18855.
1-(5'-Phosphoribosyl)-5-amino-4-imidazolecarboxamide <=> 5-Amino-4-imidazolecarboxyamide. 1-(5'-Phosphoribosyl)-5-amino-4-imidazolecarboxamide + Diphosphate <=> 5-Amino-4-imidazolecarboxyamide + 5-Phospho-alpha-D-ribose 1-diphosphate (R04378, EC 2.4.2.7). Catalysed by adenine phosphoribosyltransferase: EJ357_08345.
Adenine => Hypoxanthine. Adenine + H2O <=> Hypoxanthine + Ammonia (R01244, EC 3.5.4.2). Catalysed by adenine deaminase: EJ357_15285.
Hypoxanthine => IMP. IMP + Diphosphate <=> Hypoxanthine + 5-Phospho-alpha-D-ribose 1-diphosphate (R01132, EC 2.4.2.8). Catalysed by hypoxanthine phosphoribosyltransferase: hpt (EJ357_26060).
Adenine <=> Deoxyadenosine. Deoxyadenosine + Orthophosphate <=> Adenine + 2-Deoxy-D-ribose 1-phosphate (R02557, EC 2.4.2.1). Catalysed by purine-nucleoside phosphorylase: EJ357_29130; purine-nucleoside phosphorylase: deoD.
dAMP <=> dADP. ATP + dAMP <=> ADP + dADP (R01547, EC 2.7.4.3). Catalysed by adenylate kinase: EJ357_27800.
dAMP <=> Deoxyadenosine. dAMP + H2O <=> Deoxyadenosine + Orthophosphate (R02088, EC 3.1.3.5). Catalysed by 5'-nucleotidase: EJ357_21360, EJ357_42125; 5'-nucleotidase: EJ357_17125.
Deoxyadenosine => Deoxyinosine. Deoxyadenosine + H2O <=> Deoxyinosine + Ammonia (R02556, EC 3.5.4.4). Catalysed by adenosine deaminase: EJ357_27520, EJ357_29030, EJ357_44360.
Deoxyinosine <=> Hypoxanthine. Deoxyinosine + Orthophosphate <=> Hypoxanthine + 2-Deoxy-D-ribose 1-phosphate (R02748, EC 2.4.2.1). Catalysed by purine-nucleoside phosphorylase: EJ357_29130; purine-nucleoside phosphorylase: deoD.
AMP <=> Adenine. AMP + Diphosphate <=> Adenine + 5-Phospho-alpha-D-ribose 1-diphosphate (R00190, EC 2.4.2.7). Catalysed by adenine phosphoribosyltransferase: EJ357_08345.
Adenosine <=> AMP. ATP + Adenosine <=> ADP + AMP (R00185, EC 2.7.1.20). Catalysed by adenosine kinase: EJ357_12655.
Adenosine <=> Adenine. Adenosine + Orthophosphate <=> Adenine + alpha-D-Ribose 1-phosphate (R01561, EC 2.4.2.1). Catalysed by purine-nucleoside phosphorylase: EJ357_29130; purine-nucleoside phosphorylase: deoD; purine-nucleoside/S-methyl-5'-thioadenosine phosphorylase / adenosine deaminase: pgeF.
Xanthine => Xanthosine 5'-phosphate. Xanthosine 5'-phosphate + Diphosphate <=> Xanthine + 5-Phospho-alpha-D-ribose 1-diphosphate (R02142, EC 2.4.2.8). Catalysed by hypoxanthine phosphoribosyltransferase: hpt.
Xanthosine 5'-phosphate => Xanthosine. Xanthosine 5'-phosphate + H2O <=> Xanthosine + Orthophosphate (R02719, EC 3.1.3.5). Catalysed by 5'-nucleotidase: EJ357_21360, EJ357_42125; 5'-nucleotidase: EJ357_17125.
Xanthosine <=> Xanthine. Xanthosine + Orthophosphate <=> Xanthine + alpha-D-Ribose 1-phosphate (R02297, EC 2.4.2.1). Catalysed by purine-nucleoside phosphorylase: EJ357_29130; purine-nucleoside phosphorylase: deoD.
(S)-Allantoin <=> (R)(-)-Allantoin (R03925, EC 5.1.99.3). Catalysed by allantoin racemase: EJ357_11595.
Urea => HCO3- + Ammonia. Urea + 2 H2O <=> HCO3- + 2 Ammonia (R13420, EC 3.5.1.5). Catalysed by urease subunit alpha: EJ357_06670, EJ357_32575; urease subunit beta: EJ357_06675; urease subunit gamma: EJ357_06680; urease subunit gamma/beta: ureA (EJ357_32570).
Carbamoyl phosphate => HCO3- + Ammonia. ATP + Ammonia + HCO3- <=> ADP + Carbamoyl phosphate + H2O (R00150, EC 2.7.2.2). Catalysed by carbamate kinase: EJ357_43760.
ADP => P1,P4-Bis(5'-adenosyl)tetraphosphate. ADP + ATP <=> Orthophosphate + P1,P4-Bis(5'-adenosyl)tetraphosphate (R00126, EC 2.7.7.53). Catalysed by ATP adenylyltransferase: EJ357_08425.
ATP => 3',5'-Cyclic AMP. ATP <=> 3',5'-Cyclic AMP + Diphosphate (R00089, EC 4.6.1.1). Catalysed by adenylate cyclase: EJ357_29190.
3',5'-Cyclic AMP => AMP. 3',5'-Cyclic AMP + H2O <=> AMP (R00191, EC 3.1.4.53). Catalysed by 3',5'-cyclic-AMP phosphodiesterase: EJ357_19100, EJ357_47390.
GMP => IMP. IMP + Ammonia + NADP+ <=> GMP + NADPH + H+ (R01134, EC 1.7.1.7). Catalysed by GMP reductase: EJ357_08115.
Guanine => GMP. GMP + Diphosphate <=> Guanine + 5-Phospho-alpha-D-ribose 1-diphosphate (R01229, EC 2.4.2.8). Catalysed by hypoxanthine phosphoribosyltransferase: hpt.
dGTP => dGMP. dGTP + H2O <=> dGMP + Diphosphate (R01855, EC 3.6.1.-). Catalysed by XTP/dITP diphosphohydrolase: rdgB (EJ357_17380).
dGMP <=> Deoxyguanosine. dGMP + H2O <=> Deoxyguanosine + Orthophosphate (R01968, EC 3.1.3.5). Catalysed by 5'-nucleotidase: EJ357_21360, EJ357_42125; 5'-nucleotidase: EJ357_17125.
dGMP <=> dGDP. ATP + dGMP <=> ADP + dGDP (R02090, EC 2.7.4.8). Catalysed by guanylate kinase: EJ357_08175.
N6-Succino-2-amino-2'-deoxyadenylate => dZMP. N6-Succino-2-amino-2'-deoxyadenylate <=> dZMP + Fumarate (R12851, EC 4.3.2.2). Catalysed by adenylosuccinate lyase: EJ357_06835.
dZMP => dZDP. dZMP + ATP <=> dZDP + ADP (R12852, EC 2.7.4.8). Catalysed by guanylate kinase: EJ357_08175.
dZDP => dZTP. dZDP + ATP <=> dZTP + ADP (R12853, EC 2.7.4.6). Catalysed by nucleoside-diphosphate kinase: EJ357_15650.
Deoxyguanosine <=> Guanine. Deoxyguanosine + Orthophosphate <=> Guanine + 2-Deoxy-D-ribose 1-phosphate (R01969, EC 2.4.2.1). Catalysed by purine-nucleoside phosphorylase: EJ357_29130; purine-nucleoside phosphorylase: deoD.
dGTP => Deoxyguanosine. dGTP + H2O <=> Deoxyguanosine + Triphosphate (R01856, EC 3.1.5.1). Catalysed by dGTPase: EJ357_14695.
GTP => Guanosine 3'-diphosphate 5'-triphosphate. ATP + GTP <=> AMP + Guanosine 3'-diphosphate 5'-triphosphate (R00429, EC 2.7.6.5). Catalysed by GTP diphosphokinase / guanosine-3',5'-bis(diphosphate) 3'-diphosphatase: EJ357_08335, EJ357_34160.
Guanosine 3'-diphosphate 5'-triphosphate <=> Guanosine 3',5'-bis(diphosphate). Guanosine 3'-diphosphate 5'-triphosphate + H2O <=> Guanosine 3',5'-bis(diphosphate) + Orthophosphate (R03409, EC 3.6.1.11, 3.6.1.40). Catalysed by exopolyphosphatase / guanosine-5'-triphosphate,3'-diphosphate pyrophosphatase: EJ357_18670, EJ357_24190, EJ357_26330.
Guanosine 3',5'-bis(diphosphate) <=> GDP. Guanosine 3',5'-bis(diphosphate) + H2O <=> GDP + Diphosphate (R00336, EC 3.1.7.2). Catalysed by GTP diphosphokinase / guanosine-3',5'-bis(diphosphate) 3'-diphosphatase: EJ357_08335, EJ357_34160.
GTP => 3',5'-Cyclic GMP. GTP <=> 3',5'-Cyclic GMP + Diphosphate (R00434, EC 4.6.1.1). Catalysed by adenylate cyclase: EJ357_29190.
IDP <=> ITP. ATP + IDP <=> ADP + ITP (R00722, EC 2.7.4.6). Catalysed by nucleoside-diphosphate kinase: EJ357_15650.
ITP => IMP. ITP + H2O <=> IMP + Diphosphate (R00720, EC 3.6.1.66). Catalysed by XTP/dITP diphosphohydrolase: rdgB.
alpha-D-Ribose 1-phosphate <=> D-Ribose 5-phosphate (R01057, EC 5.4.2.2). Catalysed by phosphoglucomutase: EJ357_01985.
XTP => Xanthosine 5'-phosphate. XTP + H2O <=> Xanthosine 5'-phosphate + Diphosphate (R02720, EC 3.6.1.66). Catalysed by XTP/dITP diphosphohydrolase: rdgB.
dIDP <=> dITP. ATP + dIDP <=> ADP + dITP (R03530, EC 2.7.4.6). Catalysed by nucleoside-diphosphate kinase: EJ357_15650.
dITP => 2'-Deoxyinosine 5'-phosphate. dITP + H2O <=> 2'-Deoxyinosine 5'-phosphate + Diphosphate (R03531, EC 3.6.1.66). Catalysed by XTP/dITP diphosphohydrolase: rdgB.
2',3'-Cyclic AMP => 3'-AMP. 2',3'-Cyclic AMP + H2O <=> 3'-AMP (R03537, EC 3.1.4.16). Catalysed by 2',3'-cyclic-nucleotide 2'-phosphodiesterase / 3'-nucleotidase: EJ357_11790.
3'-AMP => Adenosine. 3'-AMP + H2O <=> Adenosine + Orthophosphate (R01562, EC 3.1.3.6). Catalysed by 2',3'-cyclic-nucleotide 2'-phosphodiesterase / 3'-nucleotidase: EJ357_11790.
2',3'-Cyclic GMP => Guanosine 3'-phosphate. 2',3'-Cyclic GMP + H2O <=> Guanosine 3'-phosphate (R05135, EC 3.1.4.16). Catalysed by 2',3'-cyclic-nucleotide 2'-phosphodiesterase / 3'-nucleotidase: EJ357_11790.
Guanosine 3'-phosphate => Guanosine. Guanosine 3'-phosphate + H2O <=> Guanosine + Orthophosphate (R02148, EC 3.1.3.6). Catalysed by 2',3'-cyclic-nucleotide 2'-phosphodiesterase / 3'-nucleotidase: EJ357_11790.
Sulfate => Adenylyl sulfate. ATP + Sulfate <=> Diphosphate + Adenylyl sulfate (R00529, EC 2.7.7.4). Catalysed by sulfate adenylyltransferase subunit 1: EJ357_36450; sulfate adenylyltransferase subunit 2: cysD (EJ357_36455).
Adenylyl sulfate => 3'-Phosphoadenylyl sulfate. ATP + Adenylyl sulfate <=> ADP + 3'-Phosphoadenylyl sulfate (R00509, EC 2.7.1.25). Catalysed by adenylylsulfate kinase: cysC (EJ357_36460).
Adenylyl sulfate => P1,P4-Bis(5'-adenosyl)tetraphosphate. Adenylyl sulfate + ATP <=> Sulfate + P1,P4-Bis(5'-adenosyl)tetraphosphate (R01618, EC 2.7.7.53). Catalysed by ATP adenylyltransferase: EJ357_08425.

## Modules complete in this genome
De novo purine biosynthesis, PRPP + glutamine => IMP (M00048)
Adenine ribonucleotide biosynthesis, IMP => ADP,ATP (M00049)
Guanine ribonucleotide biosynthesis, IMP => GDP,GTP (M00050)
Deoxyribonucleotide biosynthesis, ADP/GDP/CDP/UDP => dATP/dGTP/dCTP/dUTP (M00053)
PRPP biosynthesis, ribose-5P => PRPP (M00005)
Purine degradation, xanthine => urea (M00546)
Guanine ribonucleotide degradation, GMP => Urate (M00959)
Adenine ribonucleotide degradation, AMP => Urate (M00958)
